Propanoate degradation in Methylobacter tundripaludum SV96

Class: Organic acid metabolism. Proteins placed by automatic annotation (unreviewed entries).

Member: aconitate hydratase (EC 4.2.1.3); 2-methylisocitrate dehydratase (EC 4.2.1.99). Genes: Mettu_3176 (G3IYK2)
  citrate = D-threo-isocitrate [RHEA:10336]
  (2S,3R)-3-hydroxybutane-1,2,3-tricarboxylate = 2-methyl-cis-aconitate + H2O [RHEA:17941]
